Organism: Sequoiadendron giganteum
Source: MapMan bin assignment (PLAZA 5.0)

Genes assigned to this bin (1):
- SEGI_00905

MapMan bin: Protein homeostasis > ubiquitin-proteasome system > 26S proteasome > 19S regulatory particle > ATPase components > regulatory component RPT6
Identifier: 19.2.5.2.1.6
Parent bin: Protein homeostasis > ubiquitin-proteasome system > 26S proteasome > 19S regulatory particle > ATPase components
